Prephenate biosynthesis in Volvox carteri f. nagariensis

Class: Metabolic intermediate biosynthesis. Proteins placed by automatic annotation (unreviewed entries).

Sub-pathway: prephenate from chorismate
Step 1 of 1: chorismate mutase (EC 5.4.99.5). Genes: VOLCADRAFT_43298 (D8TUV0)
  chorismate = prephenate [RHEA:13897]
